A KEGG organism pathway
Organism: Borrelia chilensis (Prokaryotes > Bacteria > Spirochaetota > Borreliella)
Projected from a reference pathway through KEGG orthologs, so not all of it need apply to this organism.

Reactions
* Carbamoyl phosphate => L-Citrulline. Carbamoyl phosphate + L-Ornithine <=> Orthophosphate + L-Citrulline (R01398, EC 2.1.3.3). Catalysed by ornithine carbamoyltransferase: OY14_04220.
* L-Arginine <=> L-Citrulline. L-Arginine + H2O <=> L-Citrulline + Ammonia (R00552, EC 3.5.3.6). Catalysed by arginine deiminase: OY14_04215.

The pathway described above: Arginine biosynthesis - Borrelia chilensis
KEGG pathway bchi00220
Class: Metabolism > Amino acid metabolism
